Thiamine diphosphate biosynthesis in Chinchilla lanigera

Class: Cofactor biosynthesis. Proteins placed by automatic annotation (unreviewed entries).

Sub-pathway: thiamine diphosphate from thiamine
Step 1 of 1. Genes: TPK1 (A0A8C2ULI2)
  thiamine + UTP = thiamine diphosphate + UMP + H(+) [RHEA:79423]

Not placed at a step:
Other members. Genes: TPK1 (A0A8C2YIU8)
